# Ribosome biogenesis in eukaryotes - Stenotrophomonas lactitubi
KEGG pathway slab03008
Organism: Stenotrophomonas lactitubi (Prokaryotes > Bacteria > other Gammaproteobacteria > Stenotrophomonas)
Derived from the reference map by orthology, which does not show that the pathway is active here.
Only part of this genome's gene assignments is listed here.
Class: Genetic Information Processing > Translation

Ribosomes are the cellular factories responsible for making proteins. In eukaryotes, ribosome biogenesis involves the production and correct assembly of four rRNAs and about 80 ribosomal proteins. It requires hundreds of factors not present in the mature particle. In the absence of these proteins, ribosome biogenesis is stalled and cell growth is terminated even under optimal growth conditions. The primary pre-rRNA transcript is assembled into the 90S pre-ribosome, which contains both 40S and 60S assembly factors. Within this complex, the pre-rRNA is cleaved. pre-60S ribosomes are subjected to several sequential processing steps in the nucleoplasm involving numerous assembly intermediates before it is exported to the cytoplasm and matured into the 60S ribosomal subunit. The pre-40S ribosome is matured to the small ribosomal subunit in the cytoplasm by cleavage.

Genes
* rnc (AB9L18_05445): ribonuclease III [K03685; EC 3.1.26.3]
* orn (AB9L18_08050): oligoribonuclease [K13288; EC 3.1.-.-]
